Organism: Chitinibacter fontanus. Proteins placed by automatic annotation (unreviewed entries).

Sub-pathway: dUMP from dCTP (dUTP route)
Step 1 of 2: dCTP deaminase (EC 3.5.4.13). Genes: dcd (HZU75_15895, A0A7D5ZAX4)
  dCTP + H2O + H(+) = dUTP + NH4(+) [RHEA:22680]
Step 2 of 2: dUTP diphosphatase (EC 3.6.1.23). Genes: dut (HZU75_14965, A0A7D5VDW5)
  dUTP + H2O = dUMP + diphosphate + H(+) [RHEA:10248]

Pathway: dUMP biosynthesis (pyrimidine metabolism) in Chitinibacter fontanus.
